UMP biosynthesis via salvage pathway in Rothia aeria

Class: Pyrimidine metabolism. Proteins placed by automatic annotation (unreviewed entries).

Sub-pathway: UMP from uracil
Step 1 of 1: uracil phosphoribosyltransferase (EC 2.4.2.9). Genes: upp (RA11412_0221, A0A2Z5QVW2)
  UMP + diphosphate = 5-phospho-alpha-D-ribose 1-diphosphate + uracil [RHEA:13017]
